# RNA biosynthesis > transcriptional regulation > Homeobox  transcription factor superfamily > transcription factor (HD-ZIP I/II)

Organism: Erigeron canadensis
Source: MapMan bin assignment (PLAZA 5.0)

Genes assigned to this bin (26):
- ECA232G2049
- ECA232G3049
- ECA232G3074
- ECA232G3127
- ECA232G4601
- ECA233G3241
- ECA234G2230
- ECA234G2774
- ECA236G3776
- ECA236G3984
- ECA238G2305
- ECA238G2609
- ECA240G1810
- ECA240G3387
- ECA240G3525
- ECA246G0346
- ECA246G1049
- ECA246G1331
- ECA246G1568
- ECA246G4828
- ECA246G4847
- ECA246G4990
- ECA247G1575
- ECA247G3898
- ECA248G2495
- ECA248G3272

Identifier: 15.5.3.1
Parent bin: RNA biosynthesis > transcriptional regulation > Homeobox  transcription factor superfamily
